KDO(2)-lipid A biosynthesis in Seongchinamella unica

Class: Glycolipid biosynthesis. Proteins placed by automatic annotation (unreviewed entries).

Other members. Genes: acpP (E2F43_11140, A0A4R5LSX5)
